One subsystem of Path2Models BMID000000142656, a genome-scale metabolic model of Advenella kashmirensis (strain DSM 17095 / LMG 22695 / WT001): 2 reactions and 3 genes.
The model assigns no subsystems; reactions are grouped by the KEGG pathway of their KEGG reaction, so a group may be only a fragment of its pathway. Arrows are two-way because the pipeline did not curate directions.

1. L-tyrosine:2-oxoglutarate aminotransferase, EC 2.6.1.1, 2.6.1.5, 2.6.1.57, 2.6.1.9
   2-oxoglutarate + L-tyrosine zwitterion ⇌ 3-(4-hydroxyphenyl)pyruvate + L-glutamate  (intracellular)
   Genes: TKWG_05430 or TKWG_10575 or TKWG_13430

2. L-Tyrosine:oxygen oxidoreductase (deaminating), EC 1.4.3.2
   H(+) + H2O + dioxygen + L-tyrosine zwitterion ⇌ H(+) + NH4(+) + 3-(4-hydroxyphenyl)pyruvate + hydrogen peroxide  (intracellular)
   Genes: TKWG_05430 or TKWG_10575 or TKWG_13430

Genes: TKWG_05430, TKWG_10575, TKWG_13430

Subsystem: Isoquinoline alkaloid biosynthesis